Methylglyoxal Metabolism in Lentzea kentuckyensis NRRL B 24416
Subsystem of EMBL GEMs Lentzea kentuckyensis NRRL B 24416, a genome-scale metabolic model of Lentzea kentuckyensis NRRL B 24416. It holds 4 reactions and 13 genes.
The model file names no subsystems; reactions are grouped by the subsystem or pathway that their identifiers have in BiGG, VMH, KEGG or MetaCyc, so a group may be only a fragment of its pathway.

reaction | equation | compartment | EC | gene rule | PMID
MGSA: Methylglyoxal synthase | Dihydroxyacetone phosphate → Methylglyoxal + Phosphate | cytosol | 4.2.3.3 | WP_086660803.1 (can also be spontaneous) | -
ALR2: Aldose reductase (methylglyoxal) | H+ + Methylglyoxal + Nicotinamide adenine dinucleotide phosphate - reduced → Acetol + Nicotinamide adenine dinucleotide phosphate | cytosol | 1.1.1.- | WP_086662711.1 or WP_086664294.1 or WP_086665242.1 or WP_086666625.1 or WP_086667221.1 or WP_086667667.1 | -
LGTHL: Lactoylglutathione lyase | Reduced glutathione + Methylglyoxal → (R)-S-Lactoylglutathione | cytosol | 4.4.1.5 | WP_086665096.1 or WP_086665673.1 | -
GLYOX: Hydroxyacylglutathione hydrolase | H2O + (R)-S-Lactoylglutathione → Reduced glutathione + H+ + D-Lactate | cytosol | 3.1.2.6 | WP_086661978.1 or WP_086665030.1 or WP_086665094.1 or WP_086667102.1 | -